Organism: Homo sapiens

Components:
1. PGRMC2 (Membrane-associated progesterone receptor component 2, UniProt O15173)
2. PARP16 (Protein mono-ADP-ribosyltransferase PARP16, UniProt Q8N5Y8)

hu.MAP: huMAP3_07137.1
Evidence: machine learning method evidence used in automatic assertion (ECO:0008004)

Complex: Predicted complex PARP16-PGRMC2
Complex Portal accession: CPX-13760